orange1.1g036655m.g targets (part 1 of 2)
Citrus sinensis, PlantRegMap

Method: promoter scan with the factor's binding motif, no further support

Genes with the motif in their promoter (1861):
orange1.1g000046m.g, orange1.1g000053m.g, orange1.1g000057m.g, orange1.1g000103m.g, orange1.1g000179m.g, orange1.1g000194m.g, orange1.1g000195m.g, orange1.1g000210m.g, orange1.1g000235m.g, orange1.1g000241m.g, orange1.1g000258m.g, orange1.1g000380m.g, orange1.1g000459m.g, orange1.1g000475m.g, orange1.1g000621m.g, orange1.1g000645m.g, orange1.1g000657m.g, orange1.1g000686m.g, orange1.1g000692m.g, orange1.1g000703m.g, orange1.1g000758m.g, orange1.1g000778m.g, orange1.1g000789m.g, orange1.1g000809m.g, orange1.1g000835m.g,
orange1.1g000855m.g, orange1.1g000858m.g, orange1.1g000948m.g, orange1.1g001013m.g, orange1.1g001034m.g, orange1.1g001061m.g, orange1.1g001073m.g, orange1.1g001104m.g, orange1.1g001118m.g, orange1.1g001123m.g, orange1.1g001264m.g, orange1.1g001274m.g, orange1.1g001285m.g, orange1.1g001349m.g, orange1.1g001373m.g, orange1.1g001374m.g, orange1.1g001380m.g, orange1.1g001383m.g, orange1.1g001390m.g, orange1.1g001405m.g, orange1.1g001409m.g, orange1.1g001572m.g, orange1.1g001615m.g, orange1.1g001663m.g, orange1.1g001744m.g,
orange1.1g001780m.g, orange1.1g001807m.g, orange1.1g001847m.g, orange1.1g001895m.g, orange1.1g002020m.g, orange1.1g002030m.g, orange1.1g002095m.g, orange1.1g002110m.g, orange1.1g002135m.g, orange1.1g002204m.g, orange1.1g002208m.g, orange1.1g002213m.g, orange1.1g002260m.g, orange1.1g002265m.g, orange1.1g002266m.g, orange1.1g002321m.g, orange1.1g002346m.g, orange1.1g002378m.g, orange1.1g002387m.g, orange1.1g002466m.g, orange1.1g002470m.g, orange1.1g002512m.g, orange1.1g002517m.g, orange1.1g002633m.g, orange1.1g002636m.g,
orange1.1g002676m.g, orange1.1g002690m.g, orange1.1g002728m.g, orange1.1g002770m.g, orange1.1g002772m.g, orange1.1g002782m.g, orange1.1g002842m.g, orange1.1g002901m.g, orange1.1g002923m.g, orange1.1g002941m.g, orange1.1g002960m.g, orange1.1g002964m.g, orange1.1g003041m.g, orange1.1g003082m.g, orange1.1g003088m.g, orange1.1g003119m.g, orange1.1g003135m.g, orange1.1g003146m.g, orange1.1g003157m.g, orange1.1g003206m.g, orange1.1g003216m.g, orange1.1g003220m.g, orange1.1g003266m.g, orange1.1g003295m.g, orange1.1g003317m.g,
orange1.1g003352m.g, orange1.1g003442m.g, orange1.1g003452m.g, orange1.1g003457m.g, orange1.1g003517m.g, orange1.1g003600m.g, orange1.1g003612m.g, orange1.1g003616m.g, orange1.1g003622m.g, orange1.1g003674m.g, orange1.1g003720m.g, orange1.1g003721m.g, orange1.1g003759m.g, orange1.1g003847m.g, orange1.1g003863m.g, orange1.1g003864m.g, orange1.1g003892m.g, orange1.1g004012m.g, orange1.1g004089m.g, orange1.1g004107m.g, orange1.1g004113m.g, orange1.1g004127m.g, orange1.1g004145m.g, orange1.1g004205m.g, orange1.1g004219m.g,
orange1.1g004261m.g, orange1.1g004279m.g, orange1.1g004301m.g, orange1.1g004396m.g, orange1.1g004476m.g, orange1.1g004504m.g, orange1.1g004536m.g, orange1.1g004565m.g, orange1.1g004592m.g, orange1.1g004600m.g, orange1.1g004613m.g, orange1.1g004684m.g, orange1.1g004839m.g, orange1.1g004849m.g, orange1.1g004862m.g, orange1.1g004877m.g, orange1.1g004938m.g, orange1.1g005092m.g, orange1.1g005122m.g, orange1.1g005174m.g, orange1.1g005247m.g, orange1.1g005318m.g, orange1.1g005325m.g, orange1.1g005386m.g, orange1.1g005443m.g,
orange1.1g005467m.g, orange1.1g005499m.g, orange1.1g005700m.g, orange1.1g005706m.g, orange1.1g005716m.g, orange1.1g005730m.g, orange1.1g005749m.g, orange1.1g005770m.g, orange1.1g005793m.g, orange1.1g005843m.g, orange1.1g005858m.g, orange1.1g005861m.g, orange1.1g005863m.g, orange1.1g005867m.g, orange1.1g005880m.g, orange1.1g005927m.g, orange1.1g005932m.g, orange1.1g005936m.g, orange1.1g005963m.g, orange1.1g005968m.g, orange1.1g005982m.g, orange1.1g005989m.g, orange1.1g005999m.g, orange1.1g006000m.g, orange1.1g006053m.g,
orange1.1g006083m.g, orange1.1g006196m.g, orange1.1g006212m.g, orange1.1g006214m.g, orange1.1g006224m.g, orange1.1g006250m.g, orange1.1g006306m.g, orange1.1g006333m.g, orange1.1g006525m.g, orange1.1g006555m.g, orange1.1g006559m.g, orange1.1g006630m.g, orange1.1g006641m.g, orange1.1g006669m.g, orange1.1g006717m.g, orange1.1g006744m.g, orange1.1g006789m.g, orange1.1g006793m.g, orange1.1g006806m.g, orange1.1g006853m.g, orange1.1g006875m.g, orange1.1g006891m.g, orange1.1g006927m.g, orange1.1g006943m.g, orange1.1g006969m.g,
orange1.1g007014m.g, orange1.1g007033m.g, orange1.1g007155m.g, orange1.1g007192m.g, orange1.1g007208m.g, orange1.1g007246m.g, orange1.1g007271m.g, orange1.1g007273m.g, orange1.1g007317m.g, orange1.1g007321m.g, orange1.1g007383m.g, orange1.1g007411m.g, orange1.1g007451m.g, orange1.1g007507m.g, orange1.1g007518m.g, orange1.1g007551m.g, orange1.1g007574m.g, orange1.1g007612m.g, orange1.1g007639m.g, orange1.1g007701m.g, orange1.1g007703m.g, orange1.1g007775m.g, orange1.1g007796m.g, orange1.1g007800m.g, orange1.1g007831m.g,
orange1.1g007930m.g, orange1.1g007970m.g, orange1.1g007975m.g, orange1.1g007976m.g, orange1.1g007982m.g, orange1.1g008004m.g, orange1.1g008029m.g, orange1.1g008129m.g, orange1.1g008165m.g, orange1.1g008187m.g, orange1.1g008223m.g, orange1.1g008225m.g, orange1.1g008259m.g, orange1.1g008264m.g, orange1.1g008287m.g, orange1.1g008401m.g, orange1.1g008466m.g, orange1.1g008468m.g, orange1.1g008521m.g, orange1.1g008595m.g, orange1.1g008621m.g, orange1.1g008631m.g, orange1.1g008668m.g, orange1.1g008728m.g, orange1.1g008778m.g,
orange1.1g008789m.g, orange1.1g008791m.g, orange1.1g008814m.g, orange1.1g008827m.g, orange1.1g008832m.g, orange1.1g008842m.g, orange1.1g008849m.g, orange1.1g008882m.g, orange1.1g008916m.g, orange1.1g008942m.g, orange1.1g008975m.g, orange1.1g009041m.g, orange1.1g009127m.g, orange1.1g009146m.g, orange1.1g009149m.g, orange1.1g009243m.g, orange1.1g009253m.g, orange1.1g009302m.g, orange1.1g009303m.g, orange1.1g009336m.g, orange1.1g009360m.g, orange1.1g009366m.g, orange1.1g009379m.g, orange1.1g009387m.g, orange1.1g009393m.g,
orange1.1g009407m.g, orange1.1g009424m.g, orange1.1g009432m.g, orange1.1g009517m.g, orange1.1g009571m.g, orange1.1g009633m.g, orange1.1g009634m.g, orange1.1g009642m.g, orange1.1g009709m.g, orange1.1g009728m.g, orange1.1g009831m.g, orange1.1g009847m.g, orange1.1g009854m.g, orange1.1g009941m.g, orange1.1g010051m.g, orange1.1g010060m.g, orange1.1g010092m.g, orange1.1g010094m.g, orange1.1g010127m.g, orange1.1g010185m.g, orange1.1g010193m.g, orange1.1g010198m.g, orange1.1g010204m.g, orange1.1g010219m.g, orange1.1g010345m.g,
orange1.1g010349m.g, orange1.1g010403m.g, orange1.1g010456m.g, orange1.1g010472m.g, orange1.1g010483m.g, orange1.1g010574m.g, orange1.1g010577m.g, orange1.1g010589m.g, orange1.1g010614m.g, orange1.1g010624m.g, orange1.1g010625m.g, orange1.1g010640m.g, orange1.1g010653m.g, orange1.1g010693m.g, orange1.1g010747m.g, orange1.1g010859m.g, orange1.1g010906m.g, orange1.1g010932m.g, orange1.1g010974m.g, orange1.1g011012m.g, orange1.1g011077m.g, orange1.1g011093m.g, orange1.1g011112m.g, orange1.1g011117m.g, orange1.1g011146m.g,
orange1.1g011171m.g, orange1.1g011176m.g, orange1.1g011195m.g, orange1.1g011199m.g, orange1.1g011201m.g, orange1.1g011245m.g, orange1.1g011260m.g, orange1.1g011285m.g, orange1.1g011293m.g, orange1.1g011345m.g, orange1.1g011359m.g, orange1.1g011362m.g, orange1.1g011381m.g, orange1.1g011425m.g, orange1.1g011427m.g, orange1.1g011430m.g, orange1.1g011439m.g, orange1.1g011452m.g, orange1.1g011530m.g, orange1.1g011572m.g, orange1.1g011625m.g, orange1.1g011690m.g, orange1.1g011745m.g, orange1.1g011766m.g, orange1.1g011805m.g,
orange1.1g011932m.g, orange1.1g011991m.g, orange1.1g012038m.g, orange1.1g012200m.g, orange1.1g012239m.g, orange1.1g012251m.g, orange1.1g012363m.g, orange1.1g012370m.g, orange1.1g012400m.g, orange1.1g012430m.g, orange1.1g012486m.g, orange1.1g012511m.g, orange1.1g012540m.g, orange1.1g012603m.g, orange1.1g012618m.g, orange1.1g012629m.g, orange1.1g012641m.g, orange1.1g012686m.g, orange1.1g012716m.g, orange1.1g012762m.g, orange1.1g012821m.g, orange1.1g012984m.g, orange1.1g013021m.g, orange1.1g013052m.g, orange1.1g013096m.g,
orange1.1g013180m.g, orange1.1g013181m.g, orange1.1g013184m.g, orange1.1g013274m.g, orange1.1g013303m.g, orange1.1g013313m.g, orange1.1g013335m.g, orange1.1g013463m.g, orange1.1g013522m.g, orange1.1g013587m.g, orange1.1g013591m.g, orange1.1g013595m.g, orange1.1g013626m.g, orange1.1g013633m.g, orange1.1g013640m.g, orange1.1g013697m.g, orange1.1g013717m.g, orange1.1g013727m.g, orange1.1g013752m.g, orange1.1g013803m.g, orange1.1g013813m.g, orange1.1g013820m.g, orange1.1g013841m.g, orange1.1g013905m.g, orange1.1g014053m.g,
orange1.1g014055m.g, orange1.1g014056m.g, orange1.1g014066m.g, orange1.1g014092m.g, orange1.1g014093m.g, orange1.1g014104m.g, orange1.1g014174m.g, orange1.1g014195m.g, orange1.1g014247m.g, orange1.1g014276m.g, orange1.1g014318m.g, orange1.1g014412m.g, orange1.1g014438m.g, orange1.1g014471m.g, orange1.1g014477m.g, orange1.1g014482m.g, orange1.1g014496m.g, orange1.1g014525m.g, orange1.1g014551m.g, orange1.1g014606m.g, orange1.1g014666m.g, orange1.1g014734m.g, orange1.1g014751m.g, orange1.1g014846m.g, orange1.1g014869m.g,
orange1.1g014891m.g, orange1.1g014913m.g, orange1.1g014925m.g, orange1.1g014928m.g, orange1.1g014956m.g, orange1.1g014979m.g, orange1.1g014982m.g, orange1.1g015088m.g, orange1.1g015089m.g, orange1.1g015096m.g, orange1.1g015133m.g, orange1.1g015189m.g, orange1.1g015239m.g, orange1.1g015272m.g, orange1.1g015328m.g, orange1.1g015397m.g, orange1.1g015416m.g, orange1.1g015430m.g, orange1.1g015442m.g, orange1.1g015454m.g, orange1.1g015456m.g, orange1.1g015492m.g, orange1.1g015500m.g, orange1.1g015516m.g, orange1.1g015582m.g,
orange1.1g015627m.g, orange1.1g015646m.g, orange1.1g015648m.g, orange1.1g015649m.g, orange1.1g015673m.g, orange1.1g015735m.g, orange1.1g015757m.g, orange1.1g015767m.g, orange1.1g015777m.g, orange1.1g015822m.g, orange1.1g015849m.g, orange1.1g015891m.g, orange1.1g015940m.g, orange1.1g015955m.g, orange1.1g015964m.g, orange1.1g015985m.g, orange1.1g016003m.g, orange1.1g016046m.g, orange1.1g016069m.g, orange1.1g016076m.g, orange1.1g016078m.g, orange1.1g016108m.g, orange1.1g016149m.g, orange1.1g016157m.g, orange1.1g016175m.g,
orange1.1g016176m.g, orange1.1g016293m.g, orange1.1g016330m.g, orange1.1g016347m.g, orange1.1g016365m.g, orange1.1g016399m.g, orange1.1g016420m.g, orange1.1g016474m.g, orange1.1g016516m.g, orange1.1g016521m.g, orange1.1g016527m.g, orange1.1g016574m.g, orange1.1g016591m.g, orange1.1g016631m.g, orange1.1g016682m.g, orange1.1g016684m.g, orange1.1g016702m.g, orange1.1g016704m.g, orange1.1g016729m.g, orange1.1g016733m.g, orange1.1g016753m.g, orange1.1g016824m.g, orange1.1g016832m.g, orange1.1g016851m.g, orange1.1g016857m.g,
orange1.1g016862m.g, orange1.1g016893m.g, orange1.1g016948m.g, orange1.1g016967m.g, orange1.1g016976m.g, orange1.1g017050m.g, orange1.1g017119m.g, orange1.1g017143m.g, orange1.1g017153m.g, orange1.1g017171m.g, orange1.1g017185m.g, orange1.1g017225m.g, orange1.1g017235m.g, orange1.1g017236m.g, orange1.1g017269m.g, orange1.1g017299m.g, orange1.1g017318m.g, orange1.1g017385m.g, orange1.1g017448m.g, orange1.1g017608m.g, orange1.1g017636m.g, orange1.1g017664m.g, orange1.1g017665m.g, orange1.1g017686m.g, orange1.1g017696m.g,
orange1.1g017705m.g, orange1.1g017733m.g, orange1.1g017757m.g, orange1.1g017810m.g, orange1.1g017860m.g, orange1.1g017870m.g, orange1.1g017904m.g, orange1.1g017913m.g, orange1.1g017955m.g, orange1.1g018007m.g, orange1.1g018028m.g, orange1.1g018069m.g, orange1.1g018146m.g, orange1.1g018208m.g, orange1.1g018215m.g, orange1.1g018218m.g, orange1.1g018223m.g, orange1.1g018242m.g, orange1.1g018307m.g, orange1.1g018414m.g, orange1.1g018489m.g, orange1.1g018495m.g, orange1.1g018508m.g, orange1.1g018532m.g, orange1.1g018578m.g,
orange1.1g018620m.g, orange1.1g018623m.g, orange1.1g018628m.g, orange1.1g018657m.g, orange1.1g018689m.g, orange1.1g018691m.g, orange1.1g018747m.g, orange1.1g018749m.g, orange1.1g018782m.g, orange1.1g018820m.g, orange1.1g018821m.g, orange1.1g018845m.g, orange1.1g018851m.g, orange1.1g018992m.g, orange1.1g019063m.g, orange1.1g019072m.g, orange1.1g019153m.g, orange1.1g019163m.g, orange1.1g019250m.g, orange1.1g019254m.g, orange1.1g019335m.g, orange1.1g019390m.g, orange1.1g019444m.g, orange1.1g019454m.g, orange1.1g019533m.g,
orange1.1g019608m.g, orange1.1g019623m.g, orange1.1g019634m.g, orange1.1g019667m.g, orange1.1g019677m.g, orange1.1g019681m.g, orange1.1g019682m.g, orange1.1g019720m.g, orange1.1g019722m.g, orange1.1g019748m.g, orange1.1g019763m.g, orange1.1g019775m.g, orange1.1g019820m.g, orange1.1g019824m.g, orange1.1g019829m.g, orange1.1g019869m.g, orange1.1g019945m.g, orange1.1g019964m.g, orange1.1g020026m.g, orange1.1g020040m.g, orange1.1g020053m.g, orange1.1g020076m.g, orange1.1g020127m.g, orange1.1g020159m.g, orange1.1g020171m.g,
orange1.1g020220m.g, orange1.1g020233m.g, orange1.1g020273m.g, orange1.1g020275m.g, orange1.1g020295m.g, orange1.1g020462m.g, orange1.1g020485m.g, orange1.1g020491m.g, orange1.1g020536m.g, orange1.1g020632m.g, orange1.1g020687m.g, orange1.1g020690m.g, orange1.1g020735m.g, orange1.1g020772m.g, orange1.1g020811m.g, orange1.1g020914m.g, orange1.1g020925m.g, orange1.1g020949m.g, orange1.1g020960m.g, orange1.1g020962m.g, orange1.1g020964m.g, orange1.1g021121m.g, orange1.1g021320m.g, orange1.1g021381m.g, orange1.1g021412m.g,
orange1.1g021425m.g, orange1.1g021444m.g, orange1.1g021520m.g, orange1.1g021524m.g, orange1.1g021533m.g, orange1.1g021546m.g, orange1.1g021610m.g, orange1.1g021632m.g, orange1.1g021636m.g, orange1.1g021654m.g, orange1.1g021662m.g, orange1.1g021667m.g, orange1.1g021703m.g, orange1.1g021710m.g, orange1.1g021733m.g, orange1.1g021751m.g, orange1.1g021864m.g, orange1.1g022067m.g, orange1.1g022072m.g, orange1.1g022078m.g, orange1.1g022095m.g, orange1.1g022130m.g, orange1.1g022144m.g, orange1.1g022192m.g, orange1.1g022217m.g,
orange1.1g022238m.g, orange1.1g022258m.g, orange1.1g022270m.g, orange1.1g022285m.g, orange1.1g022374m.g, orange1.1g022386m.g, orange1.1g022512m.g, orange1.1g022534m.g, orange1.1g022562m.g, orange1.1g022606m.g, orange1.1g022611m.g, orange1.1g022632m.g, orange1.1g022661m.g, orange1.1g022671m.g, orange1.1g022816m.g, orange1.1g022829m.g, orange1.1g022859m.g, orange1.1g022951m.g, orange1.1g023035m.g, orange1.1g023044m.g, orange1.1g023080m.g, orange1.1g023143m.g, orange1.1g023151m.g, orange1.1g023183m.g, orange1.1g023210m.g,
orange1.1g023255m.g, orange1.1g023271m.g, orange1.1g023295m.g, orange1.1g023298m.g, orange1.1g023342m.g, orange1.1g023360m.g, orange1.1g023368m.g, orange1.1g023393m.g, orange1.1g023394m.g, orange1.1g023433m.g, orange1.1g023485m.g, orange1.1g023487m.g, orange1.1g023572m.g, orange1.1g023573m.g, orange1.1g023598m.g, orange1.1g023653m.g, orange1.1g023707m.g, orange1.1g023803m.g, orange1.1g023823m.g, orange1.1g023845m.g, orange1.1g023902m.g, orange1.1g023908m.g, orange1.1g023910m.g, orange1.1g023919m.g, orange1.1g024003m.g,
orange1.1g024029m.g, orange1.1g024064m.g, orange1.1g024106m.g, orange1.1g024132m.g, orange1.1g024207m.g, orange1.1g024226m.g, orange1.1g024230m.g, orange1.1g024358m.g, orange1.1g024367m.g, orange1.1g024387m.g, orange1.1g024389m.g, orange1.1g024428m.g, orange1.1g024432m.g, orange1.1g024457m.g, orange1.1g024584m.g, orange1.1g024603m.g, orange1.1g024656m.g, orange1.1g024720m.g, orange1.1g024847m.g, orange1.1g024884m.g, orange1.1g024893m.g, orange1.1g024896m.g, orange1.1g024906m.g, orange1.1g024938m.g, orange1.1g024973m.g,
orange1.1g025011m.g, orange1.1g025015m.g, orange1.1g025048m.g, orange1.1g025076m.g, orange1.1g025078m.g, orange1.1g025187m.g, orange1.1g025237m.g, orange1.1g025296m.g, orange1.1g025319m.g, orange1.1g025356m.g, orange1.1g025363m.g, orange1.1g025382m.g, orange1.1g025401m.g, orange1.1g025469m.g, orange1.1g025542m.g, orange1.1g025577m.g, orange1.1g025615m.g, orange1.1g025617m.g, orange1.1g025626m.g, orange1.1g025631m.g, orange1.1g025674m.g, orange1.1g025681m.g, orange1.1g025714m.g, orange1.1g025814m.g, orange1.1g025815m.g,
orange1.1g025843m.g, orange1.1g025979m.g, orange1.1g025985m.g, orange1.1g025987m.g, orange1.1g026021m.g, orange1.1g026095m.g, orange1.1g026111m.g, orange1.1g026184m.g, orange1.1g026189m.g, orange1.1g026203m.g, orange1.1g026212m.g, orange1.1g026219m.g, orange1.1g026226m.g, orange1.1g026272m.g, orange1.1g026295m.g, orange1.1g026335m.g, orange1.1g026388m.g, orange1.1g026421m.g, orange1.1g026455m.g, orange1.1g026458m.g, orange1.1g026517m.g, orange1.1g026599m.g, orange1.1g026608m.g, orange1.1g026645m.g, orange1.1g026687m.g,
orange1.1g026702m.g, orange1.1g026809m.g, orange1.1g026837m.g, orange1.1g026912m.g, orange1.1g027010m.g, orange1.1g027044m.g, orange1.1g027066m.g, orange1.1g027099m.g, orange1.1g027165m.g, orange1.1g027198m.g, orange1.1g027224m.g, orange1.1g027259m.g, orange1.1g027265m.g, orange1.1g027312m.g, orange1.1g027324m.g, orange1.1g027328m.g, orange1.1g027354m.g, orange1.1g027358m.g, orange1.1g027379m.g, orange1.1g027442m.g, orange1.1g027535m.g, orange1.1g027552m.g, orange1.1g027607m.g, orange1.1g027645m.g, orange1.1g027699m.g,
orange1.1g027703m.g, orange1.1g027726m.g, orange1.1g027733m.g, orange1.1g027742m.g, orange1.1g027762m.g, orange1.1g027922m.g, orange1.1g027937m.g, orange1.1g027945m.g, orange1.1g027975m.g, orange1.1g028038m.g, orange1.1g028071m.g, orange1.1g028082m.g, orange1.1g028106m.g, orange1.1g028145m.g, orange1.1g028261m.g, orange1.1g028287m.g, orange1.1g028292m.g, orange1.1g028342m.g, orange1.1g028364m.g, orange1.1g028399m.g, orange1.1g028405m.g, orange1.1g028566m.g, orange1.1g028569m.g, orange1.1g028581m.g, orange1.1g028635m.g,
orange1.1g028675m.g, orange1.1g028705m.g, orange1.1g028718m.g, orange1.1g028921m.g, orange1.1g028931m.g, orange1.1g029006m.g, orange1.1g029059m.g, orange1.1g029067m.g, orange1.1g029074m.g, orange1.1g029091m.g, orange1.1g029094m.g, orange1.1g029129m.g, orange1.1g029149m.g, orange1.1g029174m.g, orange1.1g029183m.g, orange1.1g029191m.g, orange1.1g029197m.g, orange1.1g029220m.g, orange1.1g029264m.g, orange1.1g029293m.g, orange1.1g029304m.g, orange1.1g029319m.g, orange1.1g029415m.g, orange1.1g029499m.g, orange1.1g029549m.g,
orange1.1g029608m.g, orange1.1g029627m.g, orange1.1g029683m.g, orange1.1g029745m.g, orange1.1g029800m.g, orange1.1g029802m.g, orange1.1g029824m.g, orange1.1g029826m.g, orange1.1g029970m.g, orange1.1g030077m.g, orange1.1g030083m.g, orange1.1g030207m.g, orange1.1g030245m.g, orange1.1g030328m.g, orange1.1g030388m.g, orange1.1g030421m.g, orange1.1g030422m.g, orange1.1g030480m.g, orange1.1g030501m.g, orange1.1g030511m.g, orange1.1g030522m.g, orange1.1g030550m.g, orange1.1g030665m.g, orange1.1g030689m.g, orange1.1g030698m.g,
orange1.1g030750m.g, orange1.1g030759m.g, orange1.1g030763m.g, orange1.1g030780m.g, orange1.1g030784m.g, orange1.1g030829m.g, orange1.1g030951m.g, orange1.1g030994m.g, orange1.1g031044m.g, orange1.1g031070m.g, orange1.1g031095m.g, orange1.1g031131m.g, orange1.1g031181m.g, orange1.1g031184m.g, orange1.1g031189m.g, orange1.1g031225m.g, orange1.1g031262m.g, orange1.1g031301m.g, orange1.1g031361m.g, orange1.1g031385m.g, orange1.1g031389m.g, orange1.1g031407m.g, orange1.1g031483m.g, orange1.1g031492m.g, orange1.1g031522m.g,
orange1.1g031575m.g, orange1.1g031651m.g, orange1.1g031693m.g, orange1.1g031798m.g, orange1.1g031903m.g, orange1.1g031911m.g, orange1.1g031941m.g, orange1.1g032019m.g, orange1.1g032039m.g, orange1.1g032103m.g, orange1.1g032124m.g, orange1.1g032181m.g, orange1.1g032189m.g, orange1.1g032264m.g, orange1.1g032280m.g, orange1.1g032326m.g, orange1.1g032343m.g, orange1.1g032443m.g, orange1.1g032469m.g, orange1.1g032479m.g, orange1.1g032520m.g, orange1.1g032647m.g, orange1.1g032662m.g, orange1.1g032680m.g, orange1.1g032694m.g,
orange1.1g032697m.g, orange1.1g032702m.g, orange1.1g032720m.g, orange1.1g032721m.g, orange1.1g032761m.g, orange1.1g032826m.g, orange1.1g032828m.g, orange1.1g032866m.g, orange1.1g032932m.g, orange1.1g033015m.g, orange1.1g033018m.g, orange1.1g033056m.g, orange1.1g033061m.g, orange1.1g033089m.g, orange1.1g033119m.g, orange1.1g033155m.g, orange1.1g033262m.g, orange1.1g033325m.g, orange1.1g033404m.g, orange1.1g033438m.g, orange1.1g033443m.g, orange1.1g033472m.g, orange1.1g033517m.g, orange1.1g033634m.g, orange1.1g033649m.g
